Pathway: Selenocompound metabolism - Osmia bicornis bicornis (red mason bee)
KEGG pathway obb00450
Organism: Osmia bicornis bicornis (red mason bee) (Eukaryotes > Animals > Insects > Hymenoptera)
Genes are placed on KEGG's reference pathway by orthology. The organism may not use every step.
Class: Metabolism > Metabolism of other amino acids

Reactions
  Hydrogen selenide => Selenophosphoric acid. ATP + Hydrogen selenide + H2O <=> AMP + Selenophosphoric acid + Orthophosphate (R03595, EC 2.7.9.3). Catalysed by selenide, water dikinase: Sps1 (114873317).
  O-Phosphoseryl-tRNA(Sec) + Selenophosphoric acid => L-Selenocysteinyl-tRNA(Sec). O-Phosphoseryl-tRNA(Sec) + Selenophosphoric acid + H2O <=> L-Selenocysteinyl-tRNA(Sec) + 2 Orthophosphate (R08224, EC 2.9.1.2). Catalysed by O-phospho-L-seryl-tRNASec:L-selenocysteinyl-tRNA synthase: SecS (114876768).
  Selenate => Adenylyl selenate. ATP + Selenate <=> Diphosphate + Adenylyl selenate (R04929, EC 2.7.7.4). Catalysed by 3'-phosphoadenosine 5'-phosphosulfate synthase: Papss (114874625), 114880063.
  Se-Methyl-L-selenocysteine => Methaneselenol. Se-Methyl-L-selenocysteine + H2O <=> Pyruvate + Ammonia + Methaneselenol (R09366, EC 4.4.1.1, 4.4.1.13). Catalysed by kynurenine---oxoglutarate transaminase / cysteine-S-conjugate beta-lyase / glutamine---phenylpyruvate transaminase: Kyat (114874999); cystathionine gamma-lyase: Cth (114875504).
  Se-Methyl-L-selenocysteine => Methylselenopyruvate. Se-Methyl-L-selenocysteine + 4-Methylthio-2-oxobutanoic acid <=> Methylselenopyruvate + L-Methionine (R09373, EC 2.6.1.-). Catalysed by kynurenine---oxoglutarate transaminase / cysteine-S-conjugate beta-lyase / glutamine---phenylpyruvate transaminase: Kyat.
  L-Selenocystathionine => Selenohomocysteine. L-Selenocystathionine + H2O <=> Selenohomocysteine + Ammonia + Pyruvate (R04941, EC 4.4.1.13). Catalysed by kynurenine---oxoglutarate transaminase / cysteine-S-conjugate beta-lyase / glutamine---phenylpyruvate transaminase: Kyat.
  L-Selenomethionine => Methaneselenol. L-Selenomethionine + H2O <=> Methaneselenol + Ammonia + 2-Oxobutanoate (R04770, EC 4.4.1.1). Catalysed by cystathionine gamma-lyase: Cth.
  L-Selenomethionine => Selenomethionyl-tRNA(Met). ATP + L-Selenomethionine + tRNA(Met) <=> AMP + Diphosphate + Selenomethionyl-tRNA(Met) (R04773, EC 6.1.1.10). Catalysed by methionyl-tRNA synthetase: MetRS-m (114873031), MetRS (114880836), 114881247.
  Selenite => Hydrogen selenide. Hydrogen selenide + 3 NADP+ + 3 H2O <=> Selenite + 3 NADPH + 5 H+ (R03596, EC 1.8.1.9). Catalysed by thioredoxin reductase (NADPH): Trxr1 (114881047).
  Methylselenic acid => Methaneselenol. 2 NADPH + 2 H+ + Methylselenic acid <=> 2 NADP+ + 2 H2O + Methaneselenol (R09372, EC 1.8.1.9). Catalysed by thioredoxin reductase (NADPH): Trxr1.
